Lipoprotein biosynthesis (signal peptide cleavage) in Paenimyroides tangerinum

Class: Protein modification. Proteins placed by automatic annotation (unreviewed entries).

Other members. Genes: lspA (EG240_08825, A0A3P3W5D8)
